Urate degradation in Kitasatospora setae KM-6054

Class: Purine metabolism. Proteins placed by automatic annotation (unreviewed entries).

Sub-pathway: (S)-allantoin from urate
Step 1 of 3: factor independent urate hydroxylase (EC 1.7.3.3). Genes: KSE_63370 (E4N1R1)
  urate + O2 + H2O = 5-hydroxyisourate + H2O2 [RHEA:21368]
